Organism: Solanum tuberosum. Proteins placed by automatic annotation (unreviewed entries).

Sub-pathway: glutaryl-CoA from L-lysine
Step 6 of 6: dihydrolipoyllysine-residue succinyltransferase (EC 2.3.1.61). Genes: LOC102604382 (M1C130), LOC102602931 (M1CP34)
  N(6)-[(R)-dihydrolipoyl]-L-lysyl-[protein] + succinyl-CoA = N(6)-[(R)-S(8)-succinyldihydrolipoyl]-L-lysyl-[protein] + CoA [RHEA:15213]

Pathway: L-lysine degradation via saccharopine pathway (amino-acid degradation) in Solanum tuberosum.
